MapMan bin: Chromatin organisation > post-translational histone modification > histone acetylation > NuA4 histone acetyltransferase complex > Piccolo module > component EPL1
Species: Schrenkiella parvula
Database: MapMan bin assignment (PLAZA 5.0)
Identifier: 12.3.1.1.1.1
Parent bin: Chromatin organisation > post-translational histone modification > histone acetylation > NuA4 histone acetyltransferase complex > Piccolo module

Genes assigned to this bin (2):
- Sp1g14830
- Sp5g34070
